Folate Metabolism in Thalassolituus oleivorans MIL 1
Subsystem of EMBL GEMs Thalassolituus oleivorans MIL 1, a genome-scale metabolic model of Thalassolituus oleivorans MIL 1. It holds 12 reactions and 16 genes.
The model file names no subsystems; reactions are grouped by the subsystem or pathway that their identifiers have in BiGG, VMH, KEGG or MetaCyc, so a group may be only a fragment of its pathway.

reaction | equation | compartment | EC | gene rule | PMID
AKP1: Alkaline phosphatase  Dihydroneopterin | 2-Amino-4-hydroxy-6-(erythro-1,2,3-trihydroxypropyl)dihydropteridine triphosphate + 3 H2O -> Dihydroneopterin + 2 H+ + 3 Phosphate | cytosol | 3.1.3.1 | WP_015485803.1 | -
DHFOR2: Dihydrofolate reductase | 7,8-Dihydrofolate + NADP+ <-> NADPH + Folate | cytosol | - | WP_015488680.1 | -
GCALDD: Glycolaldehyde dehydrogenase | Glycolaldehyde + H2O + NAD+ -> Glycolate + 2 H+ + NADH | cytosol | 1.2.1.21 | WP_015486579.1 or WP_015486718.1 | -
HPPK: 2-amino-4-hydroxy-6-hydroxymethyldihydropteridine diphosphokinase | ATP + 2 Amino 4 hydroxy 6 hydroxymethyl 7 8 dihydropteridine -> AMP + H+ + 2 Amino 4 hydroxy 6 hydroxymethyl 7 8 dihydropteridine diphosphate | cytosol | - | WP_015485760.1 or WP_015488108.1 | -
FOLD3: Dihydropteroate synthase | 4-Aminobenzoate + 2 Amino 4 hydroxy 6 hydroxymethyl 7 8 dihydropteridine diphosphate -> Dihydropteroate + Diphosphate | cytosol | 2.5.1.15 | WP_015485760.1 or WP_025264894.1 | -
FOMETRi: Aminomethyltransferase | 5-Formyltetrahydrofolate + H+ -> H2O + 5,10-Methenyltetrahydrofolate | cytosol | 2.1.2.10 | WP_015488699.1 | -
MTHFC: Methenyltetrahydrofolate cyclohydrolase | H2O + 5,10-Methenyltetrahydrofolate <-> 10-Formyltetrahydrofolate + H+ | cytosol | 3.5.4.9 | WP_015487000.1 | -
FTHFD: Formyltetrahydrofolate deformylase | 10-Formyltetrahydrofolate + H2O -> Formate + H+ + 5,6,7,8-Tetrahydrofolate | cytosol | 3.5.1.10 | WP_041588383.1 | -
GLYCL: Glycine Cleavage System | Glycine + NAD+ + 5,6,7,8-Tetrahydrofolate -> CO2 + 5,10-Methylenetetrahydrofolate + NADH + Ammonium | cytosol | 2.1.2.10 | WP_015485944.1 and WP_015485945.1 and WP_015485946.1 and WP_015486654.1 | -
MTHFD: Methylenetetrahydrofolate dehydrogenase (NADP) | 5,10-Methylenetetrahydrofolate + NADP+ <-> 5,10-Methenyltetrahydrofolate + NADPH | cytosol | 1.5.1.5 | WP_015487000.1 | -
THFAT: Tetrahydrofolate aminomethyltransferase | H2O + 5,10-Methenyltetrahydrofolate -> 5-Formyltetrahydrofolate + H+ | cytosol | 2.1.2.10 | WP_015488240.1 | -
MTHFD2i: Methylenetetrahydrofolate dehydrogenase  NAD | 5,10-Methylenetetrahydrofolate + NAD+ -> 5,10-Methenyltetrahydrofolate + NADH | cytosol | 1.5.1.15 | WP_015487120.1 | -

Genes: WP_015485803.1, WP_015488680.1, WP_015485760.1, WP_025264894.1, WP_015488699.1, WP_041588383.1, WP_015486579.1, WP_015486718.1, WP_015485944.1, WP_015485945.1, WP_015485946.1, WP_015486654.1, WP_015488108.1, WP_015487000.1, WP_015487120.1, WP_015488240.1